MapMan bin: Cellular respiration > oxidative phosphorylation > NADH dehydrogenase complex > non-core modules > beta subcomplex > component NDUFB9
Species: Citrus clementina
Database: MapMan bin assignment (PLAZA 5.0)
Identifier: 2.4.1.4.2.7
Parent bin: Cellular respiration > oxidative phosphorylation > NADH dehydrogenase complex > non-core modules > beta subcomplex

Genes assigned to this bin (1):
- LOC18035185 (NADH dehydrogenase [ubiquinone] 1 beta subcomplex subunit 9)
